# Phf20
Organism: Mus musculus (translated from human by orthology)
Modification: acetylation
Protein name: PHD finger protein 20

Substrates and sites (the sources may list a subunit or partner of the modifying enzyme):
H4c1; H4c2; H4c3; H4c4; H4c6; H4c8; H4c9; H4c11; H4c12; Hist1h4m; H4c14; H4c16: Lys9 [SIGNOR; PMID 20018852]; Lys17 [SIGNOR; PMID 16227571, 20018852]